Organism: Dyella thiooxydans ATSB10, genome GCF_001641285.1 (Gammaproteobacteria); 9 of 12 orthologous groups of one pathway present.

- ModA, ABC-type molybdate transport system, periplasmic component (COG0725): ATSB10_RS00885 (WP_063670000.1, 322 aa), ATSB10_RS05095 (WP_063671018.1, 252 aa)
- ModB, ABC-type molybdate transport system, permease component (COG4149): ATSB10_RS05100 (WP_063671020.1, 225 aa)
- MoaA, GTP 3',8-cyclase MoaA (COG2896; EC 4.1.99.22): ATSB10_RS05240 (WP_063671061.1, 350 aa)
- MoaC, Molybdenum cofactor biosynthesis enzyme MoaC (COG0315; EC 4.6.1.17): ATSB10_RS05235 (WP_063671060.1, 163 aa)
- MoaE, Molybdopterin synthase catalytic subunit MoaE (COG0314; EC 2.8.1.12): ATSB10_RS05220 (WP_063671056.1, 548 aa)
- MoaD, Molybdopterin synthase sulfur carrier subunit MoaD (COG1977; EC 2.8.1.12): ATSB10_RS05225 (WP_063671058.1, 80 aa)
- MobA, Molybdopterin-guanine dinucleotide biosynthesis protein A (COG0746; EC 2.7.7.77): ATSB10_RS05230 (WP_063671059.1, 197 aa)
- ThiF, Molybdopterin biosynthesis adenylyltransferase (COG0476; EC 2.7.7.80): ATSB10_RS05220 (WP_063671056.1, 548 aa)
- MoeA, Molybdopterin Mo-transferase (COG0303; EC 2.10.1.1): ATSB10_RS05215 (WP_236886497.1, 445 aa), ATSB10_RS05245 (WP_063671062.1, 401 aa)
Not found in this genome: ModC (COG4148), MobB (COG1763), MoaB (COG0521)

Pathway or system: Molybdopterin biosynthesis.
